Inorganic Ion Transport and Metabolism in Porphyrobacter tepidarius DSM 10594
Subsystem of EMBL GEMs Porphyrobacter tepidarius DSM 10594, a genome-scale metabolic model of Porphyrobacter tepidarius DSM 10594. It holds 31 reactions and 18 genes.
The model file names no subsystems; reactions are grouped by the subsystem or pathway that their identifiers have in BiGG, VMH, KEGG or MetaCyc, so a group may be only a fragment of its pathway.

reaction | equation | compartment | EC | gene rule | PMID
ASR: Arsenate reductase | Arsenate + 2 Reduced glutathione → Arsenite + Oxidized glutathione + H2O | cytosol | 1.20.4.1 | - | -
CAt6pp: Calcium / sodium antiporter (1:1) | Calcium [cytosol] + Sodium [periplasm] ⇌ Sodium [cytosol] + Calcium [periplasm] | several | - | WP_086617166.1 | -
CLt3_2pp: Chloride transport out via proton antiport (2:1) (periplasm) | H+ [cytosol] + 2 Chloride [periplasm] → 2 Chloride [cytosol] + H+ [periplasm] | several | - | - | -
COBALT2t3pp: Cobalt (Co+2) transport out via proton antiport (periplasm) | Co2+ [cytosol] + H+ [periplasm] → H+ [cytosol] + Co2+ [periplasm] | several | - | WP_027443900.1 or WP_086620011.1 | -
CU1Opp: Cuprous Oxidase (Cu+1) | 4 Cu+ + 4 H+ + O2 → 4 Cu2+ + 2 H2O | periplasm | 1.16.3 | WP_027443893.1 or WP_086617061.1 | -
CU2tpp: Copper transport in via permease (no H+) | Cu2+ [periplasm] → Cu2+ [cytosol] | several | - | - | -
CU2abcpp: Copper (Cu+2) ABC transporter (periplasm) | ATP [cytosol] + Cu2+ [cytosol] + H2O [cytosol] → ADP [cytosol] + H+ [cytosol] + Phosphate [cytosol] + Cu2+ [periplasm] | several | 3.6.3.4 | WP_084625174.1 | -
FDMO: FMNH2-dependent monooxygenase | Reduced FMN + Isethionic acid + O2 → FMN + Glycolaldehyde + H+ + H2O + Sulfite | cytosol | 1.14.14.5 | WP_086617099.1 | -
FDMO2: FMNH2-dependent monooxygenase (methanesulfonate) | Reduced FMN + Methanesulfonate + O2 → Formaldehyde + FMN + H+ + H2O + Sulfite | cytosol | 1.14.14.5 | WP_086617099.1 | -
FDMO3: FMNH2-dependent monooxygenase (ethanesulfonate) | Ethanesulfonate + Reduced FMN + O2 → Acetaldehyde + FMN + H+ + H2O + Sulfite | cytosol | - | WP_086617099.1 | -
FDMO4: FMNH2-dependent monooxygenase (butanesulfonate) | Butanesulfonate + Reduced FMN + O2 → Butanal + FMN + H+ + H2O + Sulfite | cytosol | 1.14.14.5 | WP_086617099.1 | -
FDMO6: FMNH2-dependent monooxygenase (sulfoacetate) | Reduced FMN + O2 + Sulfoacetate → FMN + Glyoxylate + H+ + H2O + Sulfite | cytosol | - | WP_086617099.1 | -
FE2abcpp: Iron (II) transport via ABC system (periplasm) | ATP [cytosol] + H2O [cytosol] + Fe2+ [periplasm] → ADP [cytosol] + Fe2+ [cytosol] + H+ [cytosol] + Phosphate [cytosol] | several | - | WP_086616969.1 or WP_086617523.1 | -
FEENTERabcpp: Fe-enterobactin transport via ABC system (periplasm) | ATP [cytosol] + H2O [cytosol] + Fe-enterobactin [periplasm] → ADP [cytosol] + Fe-enterobactin [cytosol] + H+ [cytosol] + Phosphate [cytosol] | several | 3.6.3.34 | - | -
FEENTERR1: Fe-enterobactin reduction (Fe(III)-unloading) | FADH2 + 2 Fe-enterobactin → 2 Enterochelin + FAD + 2 Fe2+ + 2 H+ | cytosol | - | - | -
FEENTERtex: Enterochelin transport (secretion periplasm) | Enterochelin [periplasm] + H+ [periplasm] → H+ [cytosol] + Enterochelin [extracellular space] | several | - | WP_086617835.1 | -
FEROpp: Ferroxidase | 4 Fe2+ + 4 H+ + O2 → 4 Fe3+ + 2 H2O | periplasm | 1.16.3.1 | WP_027443893.1 or WP_086617061.1 | -
FE3abcpp: Iron (III) transport via ABC system (periplasm to cytoplasm) | ATP [cytosol] + H2O [cytosol] + Fe3+ [periplasm] → ADP [cytosol] + Fe3+ [cytosol] + H+ [cytosol] + Phosphate [cytosol] | several | 3.6.3.30 | WP_086616674.1 and WP_086616675.1 and WP_086616905.1 | -
MG2uabcpp: Magnesium (Mg+2) ABC transporter (ubtake, periplasm) | ATP [cytosol] + H2O [cytosol] + Magnesium [periplasm] → ADP [cytosol] + H+ [cytosol] + Magnesium [cytosol] + Phosphate [cytosol] | several | 3.6.3.2 | WP_086619634.1 | -
MN2t3pp: Manganese (Mn+2) transport out via proton antiport (periplasm) | Mn2+ [cytosol] + H+ [periplasm] → H+ [cytosol] + Mn2+ [periplasm] | several | - | WP_027443900.1 or WP_086620011.1 | -
MOBDabcpp: Molybdate transport via ABC system (periplasm) | ATP [cytosol] + H2O [cytosol] + Molybdate [periplasm] → ADP [cytosol] + H+ [cytosol] + Molybdate [cytosol] + Phosphate [cytosol] | several | 3.6.3.29 | - | -
NAt3pp: Sodium transport out via proton antiport (cytoplasm to periplasm) | Sodium [cytosol] + H+ [periplasm] → H+ [cytosol] + Sodium [periplasm] | several | - | WP_086619136.1 | -
NH4tpp: Ammonia reversible transport (periplasm) | Ammonium [periplasm] ⇌ Ammonium [cytosol] | several | - | WP_086618728.1 (can also be spontaneous) | -
NI2t3pp: Nickle (Ni+2) transport out via proton antiport (periplasm) | Nickel [cytosol] + H+ [periplasm] → H+ [cytosol] + Nickel [periplasm] | several | - | WP_027443900.1 or WP_086620011.1 | -
O2tpp: O2 transport via diffusion (periplasm) | O2 [periplasm] ⇌ O2 [cytosol] | several | - | none (spontaneous) | -
SO4t2pp: Sulfate transport in via proton symport (periplasm to cytoplasm) | H+ [periplasm] + Sulfate [periplasm] → H+ [cytosol] + Sulfate [cytosol] | several | - | - | -
ZN2t3pp: Zinc (Zn+2) transport out via proton antiport (periplasm) | Zinc [cytosol] + H+ [periplasm] → H+ [cytosol] + Zinc [periplasm] | several | - | WP_027443900.1 or WP_086620011.1 | -
CD2t3pp: Cadmium (Cd+2) transport out via proton antiport (periplasm) | Cadmium [cytosol] + H+ [periplasm] → H+ [cytosol] + Cadmium [periplasm] | several | - | WP_027443900.1 or WP_086620011.1 | -
CD2tpp: Cadmium (+2) transport in via permease (no H+) | Cadmium [periplasm] → Cadmium [cytosol] | several | - | - | -
Kt2pp: Potassium transport in via proton symport (periplasm) | H+ [periplasm] + Potassium [periplasm] → H+ [cytosol] + Potassium [cytosol] | several | - | WP_086616771.1 | -
Kt3pp: Potassium transport out via proton antiport (periplasm) | Potassium [cytosol] + H+ [periplasm] → H+ [cytosol] + Potassium [periplasm] | several | - | WP_086617334.1 or WP_086619136.1 | -

Genes: WP_086617166.1, WP_027443900.1, WP_086620011.1, WP_027443893.1, WP_086617061.1, WP_084625174.1, WP_086617099.1, WP_086616969.1, WP_086617523.1, WP_086616674.1, WP_086616675.1, WP_086616905.1, WP_086617835.1, WP_086616771.1, WP_086617334.1, WP_086619136.1, WP_086619634.1, WP_086618728.1